MapMan bin: Cytoskeleton organisation > microfilament network > actin organisation > regulator protein (WALLIN)
Species: Helianthus annuus
Database: MapMan bin assignment (PLAZA 5.0)
Identifier: 20.2.3.3
Parent bin: Cytoskeleton organisation > microfilament network > actin organisation

Genes assigned to this bin (1):
- HanXRQChr06g0181301
